Tyrosine metabolism - Actinocatenispora thailandica
KEGG pathway atl00350
Organism: Actinocatenispora thailandica (Prokaryotes > Bacteria > Actinomycetota > Actinocatenispora)
Derived from the reference map by orthology, which does not show that the pathway is active here.
Class: Metabolism > Amino acid metabolism

[Tyrosine degradation, tyrosine => homogentisate (module M00044, partly present)]
1. L-Tyrosine <=> 3-(4-Hydroxyphenyl)pyruvate. L-Tyrosine + 2-Oxoglutarate <=> 3-(4-Hydroxyphenyl)pyruvate + L-Glutamate (R00734, EC 2.6.1.9). Catalysed by histidinol-phosphate aminotransferase: pat (Athai_55870), hisC_1 (Athai_19290), hisC_2 (Athai_24800).
2. 3-(4-Hydroxyphenyl)pyruvate => Homogentisate. 3-(4-Hydroxyphenyl)pyruvate + Oxygen <=> Homogentisate + CO2 (R02521, EC 1.13.11.27). Catalysed by 4-hydroxyphenylpyruvate dioxygenase: Athai_55850.
3. Homogentisate => 4-Maleylacetoacetate. Homogentisate + Oxygen <=> 4-Maleylacetoacetate (R02519, EC 1.13.11.5). Catalysed by homogentisate 1,2-dioxygenase: hmgA (Athai_55940).
4. 4-Maleylacetoacetate => 4-Fumarylacetoacetate. Reaction R03181. No gene is listed for this step.
5. 4-Fumarylacetoacetate => Acetoacetate + Fumarate. Acetoacetate + Fumarate <=> 4-Fumarylacetoacetate + H2O (R01364, EC 3.7.1.2). Catalysed by fumarylacetoacetase: Athai_55920.

[Further reactions]
Succinate semialdehyde => Succinate. Succinate semialdehyde + NAD+ + H2O <=> Succinate + NADH + H+ (R00713, EC 1.2.1.16). Catalysed by succinate-semialdehyde dehydrogenase / glutarate-semialdehyde dehydrogenase: Athai_35270, Athai_21690, gabD (Athai_26410).
Succinate semialdehyde => Succinate. Succinate semialdehyde + NADP+ + H2O <=> Succinate + NADPH + H+ (R00714, EC 1.2.1.16, 1.2.1.79). Catalysed by succinate-semialdehyde dehydrogenase / glutarate-semialdehyde dehydrogenase: Athai_35270, Athai_21690, gabD.
3,4-Dihydroxyphenylethyleneglycol <=> 3,4-Dihydroxymandelaldehyde. 3,4-Dihydroxyphenylethyleneglycol + NAD+ <=> 3,4-Dihydroxymandelaldehyde + NADH + H+ (R04880, EC 1.1.1.1). Catalysed by alcohol dehydrogenase, propanol-preferring: adh_1 (Athai_29480).
